One subsystem of KBase model GCF_000349945.1, a genome-scale metabolic model of Azoarcus sp. KH32C: 3 reactions and 3 genes.
The model file names no subsystems; reactions are grouped by the subsystem or pathway that their identifiers have in BiGG, VMH, KEGG or MetaCyc, so a group may be only a fragment of its pathway.

1. AMP,sulfite:thioredoxin-disulfide oxidoreductase(adenosine-5'-phosphosulfate-forming), EC 1.8.4.10
   APS + trdrd → AMP + H+ + Sulfite + trdox  (cytosol)
   Genes: AZKH_RS21240

2. hydrogen-sulfide:NADP+ oxidoreductase, EC 1.8.1.2, 1.8.2.2
   3 H2O + 3 NADP + H2S ⇌ 3 NADPH + 3 H+ + Sulfite  (cytosol)
   Genes: AZKH_RS12945 and AZKH_RS21230

3. adenosine 3',5'-bisphosphate,sulfite:oxidized-thioredoxin oxidoreductase (3'-phosphoadenosine-5'-phosphosulfate -forming), EC 1.8.4.8
   3-phosphoadenylylsulfate + trdrd → Adenosine 3-5-bisphosphate + H+ + Sulfite + trdox  (cytosol)
   Genes: AZKH_RS21240

Genes: AZKH_RS21240, AZKH_RS12945, AZKH_RS21230

Subsystem: Sulfur metabolism